Thiamine metabolism in Cryptobacterium sp. CAG:338 (metagenomic species pangenome msp_0595)
Subsystem of Gut microbiome atlas model msp_0595, a genome-scale metabolic model of Cryptobacterium sp. CAG:338 (metagenomic species pangenome msp_0595). It holds 10 reactions.
The model file names no subsystems; reactions are grouped by the subsystem or pathway that their identifiers have in BiGG, VMH, KEGG or MetaCyc, so a group may be only a fragment of its pathway.

- ATP + Toxopyrimidine => ADP + 4-Amino-5-phosphomethyl-2-methylpyrimidine in the cytosol. ATP:4-amino-5-hydroxymethyl-2-methylpyrimidine 5-phosphotransferase (EC 2.7.1.49), no gene assigned.
- ATP + 4-Amino-5-phosphomethyl-2-methylpyrimidine <=> ADP + 4-Amino-2-methyl-5-diphosphomethylpyrimidine in the cytosol. ATP:4-amino-2-methyl-5-phosphomethylpyrimidine phosphotransferase (EC 2.7.4.7), no gene assigned.
- H+ + 4-Methyl-5--2-phosphoethyl-thiazole + 4-Amino-2-methyl-5-diphosphomethylpyrimidine <=> PPi + Thiamine phosphate in the cytosol. 2-Methyl-4-amino-5-hydroxymethylpyrimidine-diphosphate:4-methyl-5- (EC 2.5.1.3), no gene assigned.
- H2O + Thiamine phosphate => Phosphate + H+ + Thiamin in the cytosol. thiamin phosphatase, extracellular (EC 3.1.3.-, 3.1.3.2), no gene assigned.
- ATP + Thiamin => AMP + TPP in the cytosol. ATP:thiamin pyrophosphotransferase (EC 2.7.6.2), no gene assigned.
- H2O + TPP => Phosphate + H+ + Thiamine phosphate in the cytosol. Thiamin diphosphate phosphohydrolase (EC 3.6.1.15), no gene assigned.
- ATP + TPP <=> ADP + Thiamin triphosphate in the cytosol. ATP:thiamin pyrophosphotransferase (EC 2.7.4.15, 2.7.6.2), no gene assigned.
- ATP + 4-Methyl-5--2-hydroxyethyl-thiazole => ADP + 4-Methyl-5--2-phosphoethyl-thiazole in the cytosol. ATP:4-methyl-5-(2-hydroxyethyl)-thiazole 2-phosphotransferase (EC 2.7.1.50), no gene assigned.
- Pyruvate + H+ + Glyceraldehyde3-phosphate => CO2 + 1-deoxy-D-xylulose5-phosphate in the cytosol. 1-Deoxy-D-xylulose-5-phosphate pyruvate-lyase (carboxylating) (EC 2.2.1.7), no gene assigned.
- L-Cysteine + C15811 <=> L-Alanine + C15812 in the cytosol. L-cysteine:[ThiI] sulfurtransferase (EC 2.8.1.7), no gene assigned.